# Cytoskeleton organisation > microfilament network > actin organisation > regulator protein (WALLIN)

Organism: Digitaria exilis
Source: MapMan bin assignment (PLAZA 5.0)

Genes assigned to this bin (4):
Dexi3A01G0004810, Dexi3B01G0004880, Dexi8A01G0006180, Dexi8B01G0005300

Identifier: 20.2.3.3
Parent bin: Cytoskeleton organisation > microfilament network > actin organisation
